Pyruvate fermentation in Photobacterium ganghwense

Class: Fermentation. Proteins placed by automatic annotation (unreviewed entries).

Sub-pathway: formate from pyruvate
Step 1 of 1: formate C-acetyltransferase (EC 2.3.1.54). Genes: ABT57_21920 (A0A0J1H0I2)
  formate + acetyl-CoA = pyruvate + CoA [RHEA:11844]
